Organism: Dyadobacter koreensis. Proteins placed by automatic annotation (unreviewed entries).

Other members. Genes: SAMN04487995_0757 (A0A1H6QK53)

Pathway: L-methionine biosynthesis via salvage pathway (amino-acid biosynthesis) in Dyadobacter koreensis.
